AGORA2 Rahnella aquatilis CIP 78 65 ATCC 33071: Alanine and aspartate metabolism
Organism: Rahnella aquatilis CIP 78 65 ATCC 33071
9 reactions and 21 genes.

- L-alanine + glyoxylate -> Glycine + Pyruvate in the cytosol. Alanine glyoxylate aminotransferase (irreversible) (EC 2.6.1.44), encoded by RAHAQ2_RS04830 and RAHAQ2_RS04830.
- L-alanine <-> D-alanine in the cytosol. Alanine Racemase (EC 5.1.1.1), encoded by RAHAQ2_RS10475 or RAHAQ2_RS20165.
- 2 D-alanine + ATP -> ADP + D-Alanyl-D-alanine + proton + hydrogenphosphate in the cytosol. D-alanine--D-alanine ligase (EC 6.3.2.4), no gene assigned.
- D-alanine + Flavin adenine dinucleotide oxidized + Water -> Flavin adenine dinucleotide reduced + Ammonium + Pyruvate in the cytosol. D-Amino acid dehydrogenase (EC 1.4.99.1), encoded by RAHAQ2_RS10470 or RAHAQ2_RS24230.
- L-aspartate + ATP + L-citrulline -> AMP + N(omega)-(L-Arginino)succinate + proton + Diphosphate in the cytosol. Argininosuccinate Synthase (EC 6.3.4.5), encoded by RAHAQ2_RS04030.
- N(omega)-(L-Arginino)succinate <-> L-arginine + Fumarate in the cytosol. Argininosuccinate Lyase (EC 4.3.2.1), encoded by RAHAQ2_RS11035 or RAHAQ2_RS21265.
- L-aspartate + ATP + L-glutamine + Water -> AMP + L-asparagine + L-glutamate + proton + Diphosphate in the cytosol. Asparagine Synthase (Glutamine-Hydrolysing) (EC 6.3.5.4), encoded by RAHAQ2_RS15550.
- 2-Oxoglutarate + L-aspartate <-> L-glutamate + Oxaloacetate in the cytosol. Aspartate Transaminase (EC 2.6.1.1), encoded by RAHAQ2_RS17855 or RAHAQ2_RS07665 or RAHAQ2_RS08475 or RAHAQ2_RS06235 or RAHAQ2_RS03880 or RAHAQ2_RS08785 or RAHAQ2_RS09520 or RAHAQ2_RS15735 or RAHAQ2_RS24445 or RAHAQ2_RS15105 or RAHAQ2_RS00195.
- L-aspartate -> Fumarate + Ammonium in the cytosol. L-aspartase (EC 4.3.1.1), encoded by RAHAQ2_RS02055.

Genes: RAHAQ2_RS04830, RAHAQ2_RS10475, RAHAQ2_RS20165, RAHAQ2_RS11035, RAHAQ2_RS21265, RAHAQ2_RS04030, RAHAQ2_RS15550, RAHAQ2_RS02055, RAHAQ2_RS17855, RAHAQ2_RS07665, RAHAQ2_RS08475, RAHAQ2_RS06235, RAHAQ2_RS03880, RAHAQ2_RS08785, RAHAQ2_RS09520, RAHAQ2_RS15735, RAHAQ2_RS24445, RAHAQ2_RS15105, RAHAQ2_RS00195, RAHAQ2_RS10470, RAHAQ2_RS24230